Pathway: Sulfoquinovose metabolism - Erigeron canadensis (horseweed)
KEGG pathway ecad00566
Organism: Erigeron canadensis (horseweed) (Eukaryotes > Plants > Eudicots > Daisy family)
Projected from a reference pathway through KEGG orthologs, so not all of it need apply to this organism.

Sulfoquinovosyldiacylglycerol (SQDG) biosynthesis, glucose-1P => SQDG (module M01048, complete in this genome)
1. D-Glucose 1-phosphate => UDP-glucose. UTP + D-Glucose 1-phosphate <=> Diphosphate + UDP-glucose (R00289, EC 2.7.7.9). Catalysed by UTP---glucose-1-phosphate uridylyltransferase: 122602809.
2. UDP-glucose => UDP-6-sulfoquinovose. UDP-glucose + Sulfite <=> UDP-6-sulfoquinovose + H2O (R05775, EC 3.13.1.1). Catalysed by UDP-sulfoquinovose synthase: 122578984.
3. UDP-6-sulfoquinovose + 1,2-Diacyl-sn-glycerol => Sulfoquinovosyldiacylglycerol. UDP-6-sulfoquinovose + 1,2-Diacyl-sn-glycerol <=> Sulfoquinovosyldiacylglycerol + UDP (R06867). Catalysed by sulfoquinovosyltransferase: 122581394, 122606846.

Further reactions
  (2R)-3-Sulfolactate <=> 3-Sulfopyruvate. (2R)-3-Sulfolactate + NAD+ <=> 3-Sulfopyruvate + NADH + H+ (R07136, EC 1.1.1.37). Catalysed by malate dehydrogenase: 122597992, 122600426; malate dehydrogenase: 122579908, 122586743, 122595213, 122599168, 122600536, 122607443.

Modules complete in this genome
  Sulfoquinovosyldiacylglycerol (SQDG) biosynthesis, glucose-1P => SQDG (M01048)
